Protein translocation > mitochondrion > inner mitochondrion membrane TIM22 insertion system
Lotus japonicus, MapMan bin assignment (PLAZA 5.0)

Identifier: 23.2.4
Parent bin: Protein translocation > mitochondrion
Child terms with annotated genes: Protein translocation > mitochondrion > inner mitochondrion membrane TIM22 insertion system > component Tim22 (1); Protein translocation > mitochondrion > inner mitochondrion membrane TIM22 insertion system > component Tim8 (2); Protein translocation > mitochondrion > inner mitochondrion membrane TIM22 insertion system > component Tim9 (2); Protein translocation > mitochondrion > inner mitochondrion membrane TIM22 insertion system > component Tim10 (2); Protein translocation > mitochondrion > inner mitochondrion membrane TIM22 insertion system > component Tim13 (1)

Protein translocation > mitochondrion > inner mitochondrion membrane TIM22 insertion system > component Tim22 (1):
- Lj3g0015200

Protein translocation > mitochondrion > inner mitochondrion membrane TIM22 insertion system > component Tim8 (2):
Lj4g0026334 Lj1g0004473

Protein translocation > mitochondrion > inner mitochondrion membrane TIM22 insertion system > component Tim9 (2):
Lj3g0018643, Lj3g0015625

Protein translocation > mitochondrion > inner mitochondrion membrane TIM22 insertion system > component Tim10 (2):
Lj3g0011983, Lj4g0001727

Protein translocation > mitochondrion > inner mitochondrion membrane TIM22 insertion system > component Tim13 (1):
Lj6g0007752
